UDP-alpha-D-glucuronate biosynthesis in Aeromicrobium marinum DSM 15272

Class: Nucleotide-sugar biosynthesis. Proteins placed by automatic annotation (unreviewed entries).

Sub-pathway: UDP-alpha-D-glucuronate from UDP-alpha-D-glucose
Step 1 of 1: UDP-glucose 6-dehydrogenase (EC 1.1.1.22). Genes: HMPREF0063_11356 (E2SBE7)
  UDP-alpha-D-glucose + 2 NAD(+) + H2O = UDP-alpha-D-glucuronate + 2 NADH + 3 H(+) [RHEA:23596]
